Organism: Pteruthius melanotis. Proteins placed by automatic annotation (unreviewed entries).

Sub-pathway: D-glyceraldehyde 3-phosphate and glycerone phosphate from D-glucose
Step 1 of 4: hexokinase (EC 2.7.1.1); glucokinase (EC 2.7.1.2). Genes: Hk1_0 (PTEMEL_R07784, A0A852N1P6), Hk1_1 (PTEMEL_R07791, A0A852N1Q6), Hk2_1 (PTEMEL_R14510, A0A852N4Y3)
  D-glucose + ATP = D-glucose 6-phosphate + ADP + H(+) [RHEA:17825]
  a D-hexose + ATP = a D-hexose 6-phosphate + ADP + H(+) [RHEA:22740]
  D-fructose + ATP = D-fructose 6-phosphate + ADP + H(+) [RHEA:16125]
Step 1 of 4: hexokinase (EC 2.7.1.1); glucokinase (EC 2.7.1.2); mannokinase (EC 2.7.1.7). Genes: Hk2_0 (PTEMEL_R03263, A0A852MTB4), Gck (PTEMEL_R03980, A0A852NCN5)
  D-glucose + ATP = D-glucose 6-phosphate + ADP + H(+) [RHEA:17825]
  a D-hexose + ATP = a D-hexose 6-phosphate + ADP + H(+) [RHEA:22740]
  D-fructose + ATP = D-fructose 6-phosphate + ADP + H(+) [RHEA:16125]
  D-mannose + ATP = D-mannose 6-phosphate + ADP + H(+) [RHEA:11028]
Step 3 of 4: 6-phosphofructokinase (EC 2.7.1.11). Genes: Pfkp (PTEMEL_R11707, A0A852MY10), Pfkl_1 (PTEMEL_R10061, A0A852N169), Pfkl_0 (PTEMEL_R10059, A0A852NDB1), Pfkm_0 (PTEMEL_R10401, A0A852NES7), Pfkm_1 (PTEMEL_R10402, A0A852NGH5)
  beta-D-fructose 6-phosphate + ATP = beta-D-fructose 1,6-bisphosphate + ADP + H(+) [RHEA:16109]
Step 4 of 4: fructose-bisphosphate aldolase (EC 4.1.2.13). Genes: Aldoc (PTEMEL_R13695, A0A852N2R1), Aldob (PTEMEL_R10416, A0A852N9C5)
  beta-D-fructose 1,6-bisphosphate = D-glyceraldehyde 3-phosphate + dihydroxyacetone phosphate [RHEA:14729]

Sub-pathway: D-glyceraldehyde 3-phosphate from glycerone phosphate
Step 1 of 1: triose-phosphate isomerase (EC 5.3.1.1); methylglyoxal synthase (EC 4.2.3.3). Genes: Tpi1_1 (PTEMEL_R16064, A0A852NHL5)
  D-glyceraldehyde 3-phosphate = dihydroxyacetone phosphate [RHEA:18585]
  dihydroxyacetone phosphate = methylglyoxal + phosphate [RHEA:17937]

Sub-pathway: pyruvate from D-glyceraldehyde 3-phosphate
Step 2 of 5: phosphoglycerate kinase (EC 2.7.2.3). Genes: Pgk (PTEMEL_R06698, A0A852MYX0), Pgkh (PTEMEL_R15713, A0A852NFG7), Pgk3_2 (PTEMEL_R15714, A0A852NH45)
  (2R)-3-phosphoglycerate + ATP = (2R)-3-phospho-glyceroyl phosphate + ADP [RHEA:14801]
Step 4 of 5: phosphopyruvate hydratase (EC 4.2.1.11). Genes: Eno4 (PTEMEL_R12086, A0A852M7B2), Eno1_0 (PTEMEL_R04145, A0A852MXV6), Eno1_1 (PTEMEL_R16082, A0A852NKI6)
  (2R)-2-phosphoglycerate = phosphoenolpyruvate + H2O [RHEA:10164]
Step 5 of 5: pyruvate kinase (EC 2.7.1.40). Genes: Pkm (PTEMEL_R01365, A0A852N233)
  pyruvate + ATP = phosphoenolpyruvate + ADP + H(+) [RHEA:18157]

Pathway: glycolysis (carbohydrate degradation) in Pteruthius melanotis.
